MapMan bin: Vesicle trafficking > post-Golgi trafficking > clathrin coated vesicle (CCV) machinery > AP-2 cargo adaptor complex > medium subunit mu (AP2M)
Species: Acer truncatum
Database: MapMan bin assignment (PLAZA 5.0)
Identifier: 22.3.1.3.3
Parent bin: Vesicle trafficking > post-Golgi trafficking > clathrin coated vesicle (CCV) machinery > AP-2 cargo adaptor complex

Genes assigned to this bin (1):
- Atru.chr6.1736
